Transferases: transferring alkyl or aryl groups, other than methyl groups (EC 2.5) in the metabolic network bigg_iSB619 of Staphylococcus aureus (strain N315)

- Hydroxymethylbilane synthase (HMBS): 4 porphobilinogen + H2O => hydroxymethylbilane + 4 NH4(+) [cytoplasm]. Genes: SA1494. EC 2.5.1.61
- 3-phosphoshikimate 1-carboxyvinyltransferase (PSCVT): 3-phosphoshikimate + phosphoenolpyruvate <=> 5-O-(1-carboxyvinyl)-3-phosphoshikimate + phosphate [cytoplasm]. Genes: SA1297. EC 2.5.1.19
- O succinylhomoserine lyase elimination reversible (SHSL4r): 2-oxobutanoate + H(+) + succinate + NH4(+) <=> O-succinyl-L-homoserine + H2O [cytoplasm]. Genes: metB. EC 2.5.1.48
- Trans-hexaprenyltranstransferase (HEXTT): all-trans-hexaprenyl diphosphate + isopentenyl diphosphate => diphosphate + all-trans-heptaprenyl diphosphate [cytoplasm]. Genes: gerCC. EC 2.5.1.30
- Dihydropteroate synthase (DHPS2): 4-aminobenzoate + (7,8-dihydropterin-6-yl)methyl diphosphate => diphosphate + 7,8-dihydropteroate [cytoplasm]. Genes: SA0472. EC 2.5.1.15
- Thiamine-phosphate diphosphorylase (TMPPP): 4-amino-2-methyl-5-(diphosphooxymethyl)pyrimidine + H(+) + 4-methyl-5-(2-phosphooxyethyl)-thiazole => diphosphate + thiamine phosphate [cytoplasm]. Genes: SA1894. EC 2.5.1.3
- Spermidine synthase (SPMS): S-adenosyl 3-(methylsulfanyl)propylamine + putrescine => S-methyl-5'-thioadenosine + spermidine + H(+) [cytoplasm]. EC 2.5.1.16
- O-succinylhomoserine lyase (L-cysteine) (SHSL1): L-cysteine + O-succinyl-L-homoserine => L,L-cystathionine + H(+) + succinate [cytoplasm]. Genes: SA0347. EC 2.5.1.48
- Heme O synthase (HEMEOS): farnesyl diphosphate + heme b + H2O => diphosphate + Fe(II)-heme o + H(+) [cytoplasm]. Genes: SA0965. EC 2.5.1.-
- Squalene synthase (SQLS): 2 farnesyl diphosphate + NADPH => 2 diphosphate + squalene + NADP(+) + 5 H(+) [cytoplasm]. Genes: SA2348. EC 2.5.1.21
- UDP-N-acetylglucosamine 1-carboxyvinyltransferase (UAGCVT): UDP-N-acetyl-alpha-D-glucosamine + phosphoenolpyruvate => UDP-N-acetyl-3-O-(1-carboxyvinyl)-alpha-D-glucosamine + phosphate [cytoplasm]. Genes: SA1902 or SA1926. EC 2.5.1.7
- Methionine adenosyltransferase (METAT): ATP + L-methionine + H2O => diphosphate + S-adenosyl-L-methionine + phosphate [cytoplasm]. Genes: SA1608. EC 2.5.1.6
- Riboflavin synthase (RBFSa): 2-hydroxy-3-oxobutyl phosphate + 5-amino-6-(D-ribitylamino)uracil => 6,7-dimethyl-8-(1-D-ribityl)lumazine + 3 H(+) + phosphate + 2 H2O [cytoplasm]. Genes: ribB. EC 2.5.1.9
- Geranyltranstransferase (GRTT): (2E)-geranyl diphosphate + 3 H(+) + isopentenyl diphosphate => diphosphate + farnesyl diphosphate [cytoplasm]. Genes: ispA. EC 2.5.1.10, 2.5.1.1, 2.5.1.29
- Riboflavin synthase (RBFSb): 2 6,7-dimethyl-8-(1-D-ribityl)lumazine + H(+) => 5-amino-6-(D-ribitylamino)uracil + riboflavin [cytoplasm]. Genes: SA1586. EC 2.5.1.9
- Cysteine synthase (CYSS): hydrogen sulfide + O-acetyl-L-serine => acetate + L-cysteine [cytoplasm]. Genes: cysM or SA0471. EC 2.5.1.47
- 3-deoxy-D-arabino-heptulosonate 7-phosphate synthetase (DDPA): D-erythrose 4-phosphate + phosphoenolpyruvate + H2O => 7-phospho-2-dehydro-3-deoxy-D-arabino-heptonate + phosphate [cytoplasm]. Genes: SA1558. EC 2.5.1.54
- Dimethylallyltranstransferase (DMATT): dimethylallyl diphosphate + isopentenyl diphosphate => (2E)-geranyl diphosphate + diphosphate [cytoplasm]. Genes: ispA. EC 2.5.1.10, 2.5.1.1, 2.5.1.29
